# RNA processing > RNA splicing > U6-associated LSm accessory ribonucleoprotein complex > LSm5 component

Organism: Cyanidioschyzon merolae
Source: MapMan bin assignment (Mercator4 X4, Ensembl Plants 39)

Genes assigned to this bin (1):
- CYME_CMP159C (U6 snRNA-associated Sm-like protein LSm5)

Identifier: 16.4.3.5
Parent bin: RNA processing > RNA splicing > U6-associated LSm accessory ribonucleoprotein complex
